Dimethylallyl diphosphate biosynthesis in Chitinophaga costaii

Class: Isoprenoid biosynthesis. Proteins placed by automatic annotation (unreviewed entries).

Other members. Genes: GA0116948_11362 (A0A1C4FDQ0)
